Organism: Citrus clementina
Source: MapMan bin assignment (PLAZA 5.0)

Genes assigned to this bin (1):
- LOC18051400 (protein disulfide isomerase-like 2-3)

MapMan bin: Protein modification > cysteine disulfide formation > endoplasmic reticulum > protein disulfide isomerase (PDI-M)
Identifier: 18.12.1.2
Parent bin: Protein modification > cysteine disulfide formation > endoplasmic reticulum
